L-phenylalanine degradation in Fusarium globosum

Class: Amino-acid degradation. Proteins placed by automatic annotation (unreviewed entries).

Sub-pathway: acetoacetate and fumarate from L-phenylalanine
Step 6 of 6: fumarylacetoacetase (EC 3.7.1.2). Genes: FGLOB1_6689 (A0A8H5Y9A8), FGLOB1_6501 (A0A8H5YBI7), FGLOB1_4139 (A0A8H5YKV5), FGLOB1_14174 (A0A8H6CWE2)
  4-fumarylacetoacetate + H2O = acetoacetate + fumarate + H(+) [RHEA:10244]

Not placed at a step:
Other members. Genes: FGLOB1_11087 (A0A8H5XUQ4), FGLOB1_7973 (A0A8H5Y436), FGLOB1_4138 (A0A8H5YIE0), FGLOB1_3732 (A0A8H5YKK2), FGLOB1_6207 (A0A8H6D991), FGLOB1_4042 (A0A8H6DFN5)
